L-tryptophan biosynthesis in Candidatus Termititenax persephonae

Class: Amino-acid biosynthesis. Proteins placed by automatic annotation (unreviewed entries).

Sub-pathway: L-tryptophan from chorismate
Step 2 of 5: anthranilate phosphoribosyltransferase (EC 2.4.2.18). Genes: trpGD (NO2_0271, A0A388TG50), trpGD (NO2_0462, A0A388TGN0)
  N-(5-phospho-beta-D-ribosyl)anthranilate + diphosphate = 5-phospho-alpha-D-ribose 1-diphosphate + anthranilate [RHEA:11768]
Step 4 of 5: indole-3-glycerol-phosphate synthase (EC 4.1.1.48); phosphoribosylanthranilate isomerase (EC 5.3.1.24). Genes: trpC (NO2_0272, A0A388TG34)
  1-(2-carboxyphenylamino)-1-deoxy-D-ribulose 5-phosphate + H(+) = (1S,2R)-1-C-(indol-3-yl)glycerol 3-phosphate + CO2 + H2O [RHEA:23476]
  N-(5-phospho-beta-D-ribosyl)anthranilate = 1-(2-carboxyphenylamino)-1-deoxy-D-ribulose 5-phosphate [RHEA:21540]
Step 5 of 5: tryptophan synthase (EC 4.2.1.20). Genes: trpA (NO2_0274, A0A388TF16), trpB (NO2_0273, A0A388TFT2)
  (1S,2R)-1-C-(indol-3-yl)glycerol 3-phosphate + L-serine = D-glyceraldehyde 3-phosphate + L-tryptophan + H2O [RHEA:10532]
